EMBL GEMs Altererythrobacter xiamenensis CGMCC 1 12494: Aromatic Compound degradation
Organism: Altererythrobacter xiamenensis CGMCC 1 12494
3 reactions and 1 gene.
The model file names no subsystems; reactions are grouped by the subsystem or pathway that their identifiers have in BiGG, VMH, KEGG or MetaCyc, so a group may be only a fragment of its pathway.

1. Benzaldehyde dehydrogenase, EC 1.2.1.29
   H2O + NAD+ + Benzaldehyde -> 2 H+ + NADH + Benzoate  (cytosol)
   Genes: WP_086436257.1

2. P-cresol transport vis diffusion (extra-organism to periplasm)
   P-Cresol [periplasm] <-> P-Cresol [extracellular space]

3. VNDH 2, EC 1.2.1.64
   H2O + NAD+ + 4-Hydroxybenzaldehyde -> 4-Hydroxybenzoate + 2 H+ + NADH  (cytosol)
   Genes: WP_086436257.1